# Mismatch repair - Kitasatospora sp. MMS16-BH015
KEGG pathway kit03430
Organism: Kitasatospora sp. MMS16-BH015 (Prokaryotes > Bacteria > Actinomycetota > Kitasatospora)
The steps and any description are KEGG's general ones. This genome's genes are matched to them by orthology.
Only part of this genome's gene assignments is listed here.
Class: Genetic Information Processing > Replication and repair

[Genes]
* CFP65_5070: NAD-dependent DNA ligase LigA [K01972; EC 6.5.1.2]
* CFP65_5746: DNA ligase [K01972; EC 6.5.1.2]
* CFP65_1815: DNA polymerase III subunit alpha [K02337; EC 2.7.7.7]
* CFP65_0937: DNA polymerase III subunit beta [K02338; EC 2.7.7.7]
* CFP65_3781: DNA polymerase III subunit beta [K02338; EC 2.7.7.7]
* CFP65_2339: DNA polymerase III delta subunit [K02340; EC 2.7.7.7]
* CFP65_3423: DNA polymerase III subunit delta' [K02341; EC 2.7.7.7]
* CFP65_0620: DNA polymerase III [K02342; EC 2.7.7.7]
* CFP65_1091: DNA polymerase III subunit epsilon [K02342; EC 2.7.7.7]
* CFP65_1680: DNA polymerase III subunit epsilon [K02342; EC 2.7.7.7]
* CFP65_3148: exonuclease [K02342; EC 2.7.7.7]
* CFP65_5617: DNA polymerase III subunit epsilon [K02342; EC 2.7.7.7]
* CFP65_3527: DNA polymerase III subunit gamma/tau [K02343; EC 2.7.7.7]
* CFP65_3750: single-stranded DNA-binding protein [K03111]
* CFP65_5330: hypothetical protein [K03111]
* CFP65_4745: exodeoxyribonuclease VII large subunit [K03601; EC 3.1.11.6]
* CFP65_4743: Exodeoxyribonuclease 7 small subunit [K03602; EC 3.1.11.6]
* CFP65_2879: ATP-dependent DNA helicase PcrA [K03657; EC 5.6.2.4]
* CFP65_4845: ATP-dependent DNA helicase [K03657; EC 5.6.2.4]
* CFP65_4856: ATP-dependent DNA helicase [K03657; EC 5.6.2.4]
